Adenosylcobalamin biosynthesis in Jejuia pallidilutea

Class: Cofactor biosynthesis. Proteins placed by automatic annotation (unreviewed entries).

Sub-pathway: adenosylcobalamin from cob(II)yrinate a,c-diamide
Step 2 of 7: corrinoid adenosyltransferase (EC 2.5.1.17). Genes: JCM19538_1455 (A0A090W381)
  2 cob(II)yrinate a,c diamide + reduced [electron-transfer flavoprotein] + 2 ATP = 2 adenosylcob(III)yrinate a,c-diamide + 2 triphosphate + oxidized [electron-transfer flavoprotein] + 3 H(+) [RHEA:11528]
  2 cob(II)alamin + reduced [electron-transfer flavoprotein] + 2 ATP = 2 adenosylcob(III)alamin + 2 triphosphate + oxidized [electron-transfer flavoprotein] + 3 H(+) [RHEA:28671]
